A KEGG organism pathway
Organism: Desulfococcus multivorans (Prokaryotes > Bacteria > Thermodesulfobacteriota > Desulfococcus)
Derived from the reference map by orthology, which does not show that the pathway is active here.

## Reaction sequence 1 (genes listed for only part of it)
1. Acetyl-CoA + Oxaloacetate <=> Citrate. Citrate + CoA <=> Acetyl-CoA + H2O + Oxaloacetate (R00351, EC 2.3.3.1, 2.3.3.5). Catalysed by citrate synthase: gltA2 (Dmul_35200), gltA1 (Dmul_31220).
2. Citrate <=> cis-Aconitate. Citrate <=> cis-Aconitate + H2O (R01325, EC 4.2.1.3). Catalysed by aconitate hydratase: acnA (Dmul_10470).
3. cis-Aconitate <=> Isocitrate. Isocitrate <=> cis-Aconitate + H2O (R01900, EC 4.2.1.3). Catalysed by aconitate hydratase: acnA.
4. Isocitrate => Glyoxylate. Isocitrate <=> Succinate + Glyoxylate (R00479, EC 4.1.3.1). Catalysed by isocitrate/methylisocitrate lyase: aceA (Dmul_36570).
5. Acetyl-CoA + Glyoxylate => (S)-Malate. (S)-Malate + CoA <=> Acetyl-CoA + H2O + Glyoxylate (R00472, EC 2.3.3.9). Catalysed by malate synthase: mls (Dmul_36580). Alternatively: L-Malyl-CoA <=> Acetyl-CoA + Glyoxylate (R00473, EC 4.1.3.24). Catalysed by malyl-CoA/(S)-citramalyl-CoA lyase: Dmul_11170. Then: L-Malyl-CoA + H2O <=> (S)-Malate + CoA (R10612). No gene is listed for this reaction.
6. (S)-Malate <=> Oxaloacetate. (S)-Malate + NAD+ <=> Oxaloacetate + NADH + H+ (R00342, EC 1.1.1.37). Catalysed by malate dehydrogenase: mdh (Dmul_21750).

## Reaction sequence 2
1. Propanoyl-CoA => (S)-Methylmalonyl-CoA. ATP + Propanoyl-CoA + HCO3- <=> ADP + Orthophosphate + (S)-Methylmalonyl-CoA (R01859, EC 6.4.1.3). Catalysed by propionyl-CoA carboxylase alpha subunit: accA (Dmul_09710); propionyl-CoA carboxylase beta subunit: pccB1 (Dmul_03480), pccB2 (Dmul_09720).
2. (S)-Methylmalonyl-CoA => (R)-Methylmalonyl-CoA. (R)-Methylmalonyl-CoA <=> (S)-Methylmalonyl-CoA (R02765, EC 5.1.99.1). Catalysed by methylmalonyl-CoA/ethylmalonyl-CoA epimerase: Dmul_24350, mce (Dmul_34090).
3. (R)-Methylmalonyl-CoA <=> Succinyl-CoA (R00833, EC 5.4.99.2). Catalysed by methylmalonyl-CoA mutase: sbm (Dmul_34100).

## Reaction sequence 3 (genes listed for only part of it)
1. Acetyl-CoA => Acetoacetyl-CoA. 2 Acetyl-CoA <=> CoA + Acetoacetyl-CoA (R00238, EC 2.3.1.9). Catalysed by acetyl-CoA C-acetyltransferase: thlA (Dmul_30450), atoB1 (Dmul_00850), atoB2 (Dmul_11540), Dmul_24960, thlA (Dmul_03570), Dmul_24650, Dmul_24750.
2. Acetoacetyl-CoA => (R)-3-Hydroxybutanoyl-CoA. Reaction R01977. No gene is listed for this step.
3. (R)-3-Hydroxybutanoyl-CoA => Crotonoyl-CoA. (R)-3-Hydroxybutanoyl-CoA <=> Crotonoyl-CoA + H2O (R03027, EC 4.2.1.55). Catalysed by 3-hydroxybutyryl-CoA dehydratase: Dmul_05700, maoC (Dmul_35980).
4. Crotonoyl-CoA => (2S)-Ethylmalonyl-CoA. Reaction R09291. No gene is listed for this step.
5. (2S)-Ethylmalonyl-CoA <=> (2R)-Ethylmalonyl-CoA (R09979, EC 5.1.99.1). Catalysed by methylmalonyl-CoA/ethylmalonyl-CoA epimerase: Dmul_24350, mce.
6. (2R)-Ethylmalonyl-CoA => (2S)-Methylsuccinyl-CoA. Reaction R09292. No gene is listed for this step.
7. (2S)-Methylsuccinyl-CoA => 2-Methylfumaryl-CoA. Reaction R09293. No gene is listed for this step.
8. 2-Methylfumaryl-CoA => L-erythro-3-Methylmalyl-CoA. Reaction R05076. No gene is listed for this step.
9. L-erythro-3-Methylmalyl-CoA => Propanoyl-CoA + Glyoxylate. Propanoyl-CoA + Glyoxylate <=> L-erythro-3-Methylmalyl-CoA (R00934, EC 4.1.3.24). Catalysed by malyl-CoA/(S)-citramalyl-CoA lyase: Dmul_11170.
10. Glyoxylate <=> L-Malyl-CoA. Reaction R00473 (Dmul_11170), as in step 5 of reaction sequence 1.
11. L-Malyl-CoA => (S)-Malate. Reaction R10612. No gene is listed for this step.
12. From the product of step 9: Propanoyl-CoA => (S)-Methylmalonyl-CoA. Reaction R01859 (accA, pccB1, pccB2), as in step 1 of reaction sequence 2.
13. (S)-Methylmalonyl-CoA => (R)-Methylmalonyl-CoA. Reaction R02765 (Dmul_24350, mce), as in step 2 of reaction sequence 2.
14. (R)-Methylmalonyl-CoA => Succinyl-CoA. Reaction R00833 (sbm), as in step 3 of reaction sequence 2.

## Further reactions
- 2-Phosphoglycolate => Glycolate. 2-Phosphoglycolate + H2O <=> Glycolate + Orthophosphate (R01334, EC 3.1.3.18). Catalysed by phosphoglycolate phosphatase: Dmul_00130.
- Glycolate + Oxygen <=> Glyoxylate + Hydrogen peroxide (R00475, EC 1.1.3.15). Catalysed by glycolate dehydrogenase FAD-linked subunit: ldhA (Dmul_17500); glycolate dehydrogenase iron-sulfur subunit: ldhB (Dmul_17490).
- Hydrogen peroxide => Oxygen. 2 Hydrogen peroxide <=> Oxygen + 2 H2O (R00009, EC 1.11.1.6). Catalysed by catalase: katA (Dmul_35920).
- Glycine => L-Serine. 5,10-Methylenetetrahydrofolate + Glycine + H2O <=> Tetrahydrofolate + L-Serine (R00945, EC 2.1.2.1). Catalysed by glycine hydroxymethyltransferase: glyA (Dmul_15510).
- Glycine => Ammonia. Glycine + Tetrahydrofolate + NAD+ <=> 5,10-Methylenetetrahydrofolate + Ammonia + CO2 + NADH + H+ (R01221, EC 1.4.1.27). Catalysed by glycine cleavage system P protein (glycine dehydrogenase) subunit 1: gcvPA (Dmul_38430); glycine cleavage system P protein (glycine dehydrogenase) subunit 2: gcvPB (Dmul_38440); dihydrolipoyl dehydrogenase: lpdA2 (Dmul_34830), lpdA1 (Dmul_20930); glycine cleavage system T protein (aminomethyltransferase): gcvT (Dmul_38410); glycine cleavage system H protein: gcvH (Dmul_38420).
- Formate <=> CO2. Formate + NAD+ <=> H+ + CO2 + NADH (R00519, EC 1.17.1.9). Catalysed by formate dehydrogenase major subunit: morA (Dmul_34240); formate dehydrogenase iron-sulfur subunit: hmcB (Dmul_08110), Dmul_38150; formate dehydrogenase subunit gamma: Dmul_35960.
- Glycolate => Glyoxylate. Glycolate + Acceptor <=> Glyoxylate + Reduced acceptor (R00476, EC 1.1.99.14). Catalysed by glycolate dehydrogenase FAD-linked subunit: ldhA; glycolate dehydrogenase iron-sulfur subunit: ldhB.
- L-Glutamate => L-Glutamine. ATP + L-Glutamate + Ammonia <=> ADP + Orthophosphate + L-Glutamine (R00253, EC 6.3.1.2). Catalysed by glutamine synthetase: glnA (Dmul_38210).
- D-Glycerate => 2-Phospho-D-glycerate. D-Glycerate + ATP <=> 2-Phospho-D-glycerate + ADP (R08572, EC 2.7.1.165). Catalysed by glycerate 2-kinase: Dmul_30080.
- Acetate => Acetyl-CoA. ATP + Acetate + CoA <=> AMP + Diphosphate + Acetyl-CoA (R00235, EC 6.2.1.1). Catalysed by acetyl-CoA synthetase: acsA5 (Dmul_23620), acsA3 (Dmul_19320), acsA4 (Dmul_21830).

## Compounds on the reference map, across all species
Oxygen; CO2; Ammonia; Pyruvate; Acetyl-CoA; L-Glutamate; 2-Oxoglutarate; Hydrogen peroxide; Acetate; Oxaloacetate; Glycine; Succinate; Glyoxylate; Formate; L-Glutamine; L-Serine; Succinyl-CoA; Propanoyl-CoA; Glycerone phosphate; Butanoyl-CoA; (S)-Malate; Citrate; Glycolate; Hydroxypyruvate; 3-Phospho-D-glycerate; Oxalate; D-Glycerate; Glycolaldehyde; Isocitrate; Oxalyl-CoA; Acetoacetyl-CoA; cis-Aconitate; meso-Tartaric acid; 2-Phospho-D-glycerate; (S)-Methylmalonyl-CoA; Formyl-CoA; Crotonoyl-CoA; Pentanoyl-CoA; (R,R)-Tartaric acid; Dihydroxyfumarate; 2-Phosphoglycolate; 4-Hydroxy-2-oxoglutarate; 2-Hydroxy-3-oxopropanoate; D-Ribulose 1,5-bisphosphate; (R)-Methylmalonyl-CoA; Ethylene glycol; Mesaconate; 3-Ethylmalate; 3-Oxalomalate; 3-Propylmalate; Formyl phosphate; 2-Hydroxy-3-oxoadipate; 2-Hydroxy-3-oxosuccinate; trans-2,3-Epoxysuccinate; (R)-3-Hydroxybutanoyl-CoA; L-threo-3-Methylaspartate; L-Malyl-CoA; L-erythro-3-Methylmalyl-CoA; 2-Methylfumaryl-CoA; N-Formylderivatives; (2S)-Ethylmalonyl-CoA; (2S)-Methylsuccinyl-CoA; (2R)-Ethylmalonyl-CoA; D-Ribulose 1-phosphate

The pathway described above: Glyoxylate and dicarboxylate metabolism - Desulfococcus multivorans
KEGG pathway dml00630
Class: Metabolism > Carbohydrate metabolism

## Modules complete in this genome
- Glyoxylate cycle (M00012)
- Propanoyl-CoA metabolism, propanoyl-CoA => succinyl-CoA (M00741)
- Glycine cleavage system (M00621)

## Related pathways
- Glycolysis / Gluconeogenesis; Citrate cycle (TCA cycle); Pentose phosphate pathway; Ascorbate and aldarate metabolism; Fatty acid degradation; Purine metabolism; Alanine, aspartate and glutamate metabolism; Glycine, serine and threonine metabolism; Pyruvate metabolism; Carbon fixation by Calvin cycle; Vitamin B6 metabolism; Nitrogen metabolism
